Carbohydrates and related molecules in Leptospira biflexa serovar Patoc strain Patoc 1 Paris
Subsystem of EMBL GEMs Leptospira biflexa serovar Patoc strain Patoc 1 Paris, a genome-scale metabolic model of Leptospira biflexa serovar Patoc strain Patoc 1 Paris. It holds 5 reactions and 4 genes.
The model file names no subsystems; reactions are grouped by the subsystem or pathway that their identifiers have in BiGG, VMH, KEGG or MetaCyc, so a group may be only a fragment of its pathway.

reaction | equation | compartment | EC | gene rule | PMID
Aldehyde dehydrogenase  propanal  NAD | H2O + NAD+ + Propanal → 2 H+ + NADH + Propionate (n-C3:0) | cytosol | - | WP_012389595.1 or WP_012389869.1 | -
Aldehyde dehydrogenase  aminoacetaldehyde  NAD | H2O + NAD+ + Aminoacetaldehyde → Glycine + H+ + NADH | cytosol | - | WP_012389595.1 or WP_012389869.1 | -
Aldehyde dehydrogenase  hexanal  NAD | H2O + NAD+ + Hexanal → 2 H+ + Hexanoate (n-C6:0) + NADH | cytosol | 1.2.1.3, 1.2.1.36, 1.2.1.48 | WP_012389595.1 or WP_012389869.1 | -
Arabinose reductase | L-Arabinose + H+ + NADPH ⇌ NADP+ + L Arabinitol | cytosol | 1.1.1.2, 1.1.1.21 | WP_012389398.1 | -
Maltodextrin glucosidase  dextrin | 2 H2O + Dextrin → 2 D-Glucose | cytosol | - | WP_012390306.1 | -